Organism: Apilactobacillus bombintestini. Proteins placed by automatic annotation (unreviewed entries).

Sub-pathway: ppGpp from GTP
Step 1 of 2: GTP diphosphokinase (EC 2.7.6.5). Genes: D7I45_03035 (A0A387AUT8)
  GTP + ATP = guanosine 3'-diphosphate 5'-triphosphate + AMP [RHEA:22088]

Not placed at a step:
Other members. Genes: D7I45_02520 (A0A387AR73)

Pathway: ppGpp biosynthesis (purine metabolism) in Apilactobacillus bombintestini.
